# Phenylalanine metabolism - Butyricimonas faecalis
KEGG pathway buy00360
Organism: Butyricimonas faecalis (Prokaryotes > Bacteria > Bacteroidota > Butyricimonas)
Derived from the reference map by orthology, which does not show that the pathway is active here.
Class: Metabolism > Amino acid metabolism

[Reactions]
- (3S)-3-Hydroxyadipyl-CoA => 3-Oxoadipyl-CoA. (3S)-3-Hydroxyadipyl-CoA + NAD+ <=> 3-Oxoadipyl-CoA + NADH + H+ (R06941, EC 1.1.1.157). Catalysed by 3-hydroxybutyryl-CoA dehydrogenase: D8S85_10400.
- Phenylpyruvate <=> L-Phenylalanine. L-Phenylalanine + 2-Oxoglutarate <=> Phenylpyruvate + L-Glutamate (R00694, EC 2.6.1.1, 2.6.1.9). Catalysed by aspartate aminotransferase: D8S85_09290, D8S85_13340; histidinol-phosphate aminotransferase: D8S85_08730, hisC (D8S85_20375).
